AMP biosynthesis via de novo pathway in Agromyces seonyuensis

Class: Purine metabolism. Proteins placed by automatic annotation (unreviewed entries).

Sub-pathway: AMP from IMP
Step 1 of 2: adenylosuccinate synthase (EC 6.3.4.4). Genes: purA (GB864_14565, A0A6I4P2D0)
  IMP + L-aspartate + GTP = N(6)-(1,2-dicarboxyethyl)-AMP + GDP + phosphate + 2 H(+) [RHEA:15753]
